# Naphthalene degradation - Xylophilus sp. GOD-11R
KEGG pathway xyg00626
Organism: Xylophilus sp. GOD-11R (Prokaryotes > Bacteria > Betaproteobacteria > Xylophilus)
Projected from a reference pathway through KEGG orthologs, so not all of it need apply to this organism.
Class: Metabolism > Xenobiotics biodegradation and metabolism

Reactions:
* 1-Hydroxymethylnaphthalene => 1-Naphthaldehyde. 1-Hydroxymethylnaphthalene + NAD+ <=> 1-Naphthaldehyde + NADH + H+ (R06917, EC 1.1.1.1). Catalysed by S-(hydroxymethyl)glutathione dehydrogenase / alcohol dehydrogenase: R9X41_07695.
* (2-Naphthyl)methanol => 2-Naphthaldehyde. (2-Naphthyl)methanol + NAD+ <=> 2-Naphthaldehyde + NADH + H+ (R06927, EC 1.1.1.1). Catalysed by S-(hydroxymethyl)glutathione dehydrogenase / alcohol dehydrogenase: R9X41_07695.
